# Alanine, aspartate and glutamate metabolism - Bacillus subtilis subsp. subtilis 168
KEGG pathway bsu00250
Organism: Bacillus subtilis subsp. subtilis 168 (Prokaryotes > Bacteria > Bacilli > Bacillus)
Class: Metabolism > Amino acid metabolism

## GABA (gamma-Aminobutyrate) shunt (module M00027, partly present)
1) L-Glutamate => 4-Aminobutanoate. Reaction R00261. No gene is listed for this step.
2) 4-Aminobutanoate <=> Succinate semialdehyde. 4-Aminobutanoate + 2-Oxoglutarate <=> Succinate semialdehyde + L-Glutamate (R01648, EC 2.6.1.19). Catalysed by 4-aminobutyrate aminotransferase / (S)-3-amino-2-methylpropionate transaminase / 5-aminovalerate transaminase: gabT (BSU03900).
3) Succinate semialdehyde => Succinate. Succinate semialdehyde + NAD+ + H2O <=> Succinate + NADH + H+ (R00713, EC 1.2.1.16). Catalysed by succinate-semialdehyde dehydrogenase / glutarate-semialdehyde dehydrogenase: gabD (BSU03910). Alternatively: Succinate semialdehyde + NADP+ + H2O <=> Succinate + NADPH + H+ (R00714, EC 1.2.1.16, 1.2.1.79). Catalysed by succinate-semialdehyde dehydrogenase / glutarate-semialdehyde dehydrogenase: gabD.

## Further reactions
- L-Glutamate <=> Ammonia + 2-Oxoglutarate. L-Glutamate + NAD+ + H2O <=> 2-Oxoglutarate + Ammonia + NADH + H+ (R00243, EC 1.4.1.2). Catalysed by glutamate dehydrogenase: gudB (BSU22960), rocG (BSU37790).
- L-Glutamate <=> Ammonia + 2-Oxoglutarate. L-Glutamate + NADP+ + H2O <=> 2-Oxoglutarate + Ammonia + NADPH + H+ (R00248, EC 1.4.1.13). Catalysed by glutamate synthase (NADPH) large chain: gltA (BSU18450); glutamate synthase (NADPH) small chain: gltD (BSU18440).
- L-Glutamine + 2-Oxoglutarate => L-Glutamate. 2 L-Glutamate + NADP+ <=> L-Glutamine + 2-Oxoglutarate + NADPH + H+ (R00114, EC 1.4.1.13). Catalysed by glutamate synthase (NADPH) large chain: gltA; glutamate synthase (NADPH) small chain: gltD.
- L-Glutamate => L-Glutamine. ATP + L-Glutamate + Ammonia <=> ADP + Orthophosphate + L-Glutamine (R00253, EC 6.3.1.2). Catalysed by glutamine synthetase: glnA (BSU17460).
- L-Glutamine => Ammonia + L-Glutamate. L-Glutamine + H2O <=> L-Glutamate + Ammonia (R00256, EC 3.5.1.2, 6.3.5.5). Catalysed by glutaminase: ybgJ (BSU02430), ylaM (BSU14830); carbamoyl-phosphate synthase large subunit: carB (BSU11240), carB (BSU15520); carbamoyl-phosphate synthase small subunit: carA (BSU11230), pyrAA (BSU15510); phosphoribosylformylglycinamidine synthase subunit PurQ / glutaminase: purQ (BSU06470).
- L-Glutamine => Carbamoyl phosphate. 2 ATP + L-Glutamine + HCO3- + H2O <=> 2 ADP + Orthophosphate + L-Glutamate + Carbamoyl phosphate (R00575, EC 6.3.5.5). Catalysed by carbamoyl-phosphate synthase large subunit: carB; carbamoyl-phosphate synthase small subunit: carA, pyrAA.
- 2-Oxoglutaramate => 2-Oxoglutarate. 2-Oxoglutaramate + H2O <=> 2-Oxoglutarate + Ammonia (R00269, EC 3.5.1.3). Catalysed by omega-amidase: mtnU (BSU13570).
- L-Glutamine => D-Glucosamine 6-phosphate. L-Glutamine + D-Fructose 6-phosphate <=> L-Glutamate + D-Glucosamine 6-phosphate (R00768, EC 2.6.1.16). Catalysed by glutamine---fructose-6-phosphate transaminase (isomerizing): glmS (BSU01780), ybcM (BSU01900).
- L-Glutamine => 5-Phosphoribosylamine. 5-Phosphoribosylamine + Diphosphate + L-Glutamate <=> L-Glutamine + 5-Phospho-alpha-D-ribose 1-diphosphate + H2O (R01072, EC 2.4.2.14). Catalysed by amidophosphoribosyltransferase: purF (BSU06490).
- (S)-1-Pyrroline-5-carboxylate <=> L-Glutamate. (S)-1-Pyrroline-5-carboxylate + NAD+ + 2 H2O <=> L-Glutamate + NADH + H+ (R00707, EC 1.2.1.88). Catalysed by 1-pyrroline-5-carboxylate dehydrogenase: ycgN (BSU03210), rocA (BSU37780).
- (S)-1-Pyrroline-5-carboxylate <=> L-Glutamate. (S)-1-Pyrroline-5-carboxylate + NADP+ + 2 H2O <=> L-Glutamate + NADPH + H+ (R00708, EC 1.2.1.88). Catalysed by 1-pyrroline-5-carboxylate dehydrogenase: ycgN, rocA.
- Pyruvate => L-Alanine. L-Alanine + NAD+ + H2O <=> Pyruvate + Ammonia + NADH + H+ (R00396, EC 1.4.1.1). Catalysed by alanine dehydrogenase: ald (BSU31930).
- 2-Oxosuccinamate => Oxaloacetate. 2-Oxosuccinamate + H2O <=> Oxaloacetate + Ammonia (R00348, EC 3.5.1.3). Catalysed by omega-amidase: mtnU.
- L-Aspartate <=> Oxaloacetate. L-Aspartate + 2-Oxoglutarate <=> Oxaloacetate + L-Glutamate (R00355, EC 2.6.1.1). Catalysed by aspartate aminotransferase: aspB (BSU22370); aspartate aminotransferase: yhdR (BSU09570).
- L-Aspartate => Oxaloacetate. L-Aspartate + H2O + Oxygen <=> Oxaloacetate + Ammonia + Hydrogen peroxide (R00357, EC 1.4.3.16, 1.4.3.2). Catalysed by L-aspartate oxidase: nadB (BSU27870); L-amino-acid oxidase: yobN (BSU19020).
- L-Asparagine => L-Aspartate. L-Asparagine + H2O <=> L-Aspartate + Ammonia (R00485, EC 3.5.1.1). Catalysed by L-asparaginase: ansZ (BSU02690), ansA (BSU23580).
- L-Aspartate => Fumarate. L-Aspartate <=> Fumarate + Ammonia (R00490, EC 4.3.1.1). Catalysed by aspartate ammonia-lyase: aspA (BSU23570).
- L-Aspartate <=> L-Asparagine. ATP + L-Aspartate + L-Glutamine + H2O <=> AMP + Diphosphate + L-Asparagine + L-Glutamate (R00578, EC 6.3.5.4). Catalysed by asparagine synthase (glutamine-hydrolysing): asnO (BSU10790), asnB (BSU30540), asnH (BSU39920).
- L-Aspartate => N6-(1,2-Dicarboxyethyl)-AMP. GTP + IMP + L-Aspartate <=> GDP + Orthophosphate + N6-(1,2-Dicarboxyethyl)-AMP (R01135, EC 6.3.4.4). Catalysed by adenylosuccinate synthase: purA (BSU40420).
- N6-(1,2-Dicarboxyethyl)-AMP => Fumarate. N6-(1,2-Dicarboxyethyl)-AMP <=> Fumarate + AMP (R01083, EC 4.3.2.2). Catalysed by adenylosuccinate lyase: purB (BSU06440).
- L-Aspartate => N-Carbamoyl-L-aspartate. Carbamoyl phosphate + L-Aspartate <=> Orthophosphate + N-Carbamoyl-L-aspartate (R01397, EC 2.1.3.2). Catalysed by aspartate carbamoyltransferase catalytic subunit: pyrB (BSU15490).
- L-Aspartate => N-(L-Arginino)succinate. ATP + L-Citrulline + L-Aspartate <=> AMP + Diphosphate + N-(L-Arginino)succinate (R01954, EC 6.3.4.5). Catalysed by argininosuccinate synthase: argG (BSU29450).
- N-(L-Arginino)succinate => Fumarate. N-(L-Arginino)succinate <=> Fumarate + L-Arginine (R01086, EC 4.3.2.1). Catalysed by argininosuccinate lyase: argH (BSU29440).

## Compounds on the reference map, across all species
Ammonia; Pyruvate; L-Glutamate; 2-Oxoglutarate; Oxaloacetate; L-Alanine; Succinate; L-Aspartate; L-Glutamine; Fumarate; L-Asparagine; Citrate; Carbamoyl phosphate; Succinate semialdehyde; 4-Aminobutanoate; D-Glucosamine 6-phosphate; D-Aspartate; N-Carbamoyl-L-aspartate; 2-Oxoglutaramate; N-Acetyl-L-aspartate; 2-Oxosuccinamate; 5-Phosphoribosylamine; N-(L-Arginino)succinate; N6-(1,2-Dicarboxyethyl)-AMP; (S)-1-Pyrroline-5-carboxylate; N-Acetylaspartylglutamate; beta-Citryl-L-glutamate; N-Acetylaspartylglutamylglutamate

## Related pathways
- Glycolysis / Gluconeogenesis; Citrate cycle (TCA cycle); Arginine biosynthesis; Purine metabolism; Pyrimidine metabolism; Glycine, serine and threonine metabolism; Monobactam biosynthesis; Lysine biosynthesis; Arginine and proline metabolism; Histidine metabolism; beta-Alanine metabolism; Cyanoamino acid metabolism; D-Amino acid metabolism; Glutathione metabolism; Amino sugar and nucleotide sugar metabolism; Pyruvate metabolism; Glyoxylate and dicarboxylate metabolism; Butanoate metabolism; C5-Branched dibasic acid metabolism; Nicotinate and nicotinamide metabolism; Pantothenate and CoA biosynthesis; Porphyrin metabolism; Nitrogen metabolism

## References
- Nishizuka Y et al. [Cellular Functions and Metabolic Maps] (In Japanese) Tokyo Kagaku Dojin (1997)
- Wu G. Intestinal mucosal amino acid catabolism. J Nutr 128:1249-52 (1998) PMID:9687539
